Lipoprotein biosynthesis (diacylglyceryl transfer) in Polynucleobacter arcticus

Class: Protein modification. Proteins placed by automatic annotation (unreviewed entries).

Member: phosphatidylglycerol--prolipoprotein diacylglyceryl transferase (EC 2.5.1.145). Genes: lgt (DN92_02655, A0A6M9PQD1)
  L-cysteinyl-[prolipoprotein] + a 1,2-diacyl-sn-glycero-3-phospho-(1'-sn-glycerol) = an S-1,2-diacyl-sn-glyceryl-L-cysteinyl-[prolipoprotein] + sn-glycerol 1-phosphate + H(+) [RHEA:56712]
